A KEGG organism pathway
Organism: Mycoplasma haemocanis (Prokaryotes > Bacteria > Mycoplasmatota > Mycoplasma)
Derived from the reference map by orthology, which does not show that the pathway is active here.
Only part of this genome's gene assignments is listed here.

Genes:
- ligA (MHC_00405): DNA ligase [K01972; EC 6.5.1.2]
- dnaE (MHC_00350): DNA polymerase III, alpha subunit [K02337; EC 2.7.7.7]
- dnaN (MHC_00010): DNA polymerase III beta subunit [K02338; EC 2.7.7.7]
- dnaX (MHC_00335): DNA polymerase III, subunit gamma and tau [K02343; EC 2.7.7.7]
- ssb (MHC_00080): single-stranded DNA-binding family protein [K03111]
- polC2 (MHC_00670): DNA polymerase III, PolC [K03763; EC 2.7.7.7]

This pathway is Mismatch repair - Mycoplasma haemocanis.
KEGG pathway mhe03430
Class: Genetic Information Processing > Replication and repair
